# Protein modification > glycosylation > N-linked glycosylation > DPMS dolichol-phosphate-mannose synthase complex

Organism: Oryza sativa Japonica Group
Source: MapMan bin assignment (MapMan store resource 541)

Protein modification > glycosylation > N-linked glycosylation > DPMS dolichol-phosphate-mannose synthase complex > catalytic component DPMS1 (1):
LOC4334626

Protein modification > glycosylation > N-linked glycosylation > DPMS dolichol-phosphate-mannose synthase complex > membrane-anchor component DPMS2 (1):
- LOC9269261 (dolichol-phosphate mannose synthase subunit 2)

Protein modification > glycosylation > N-linked glycosylation > DPMS dolichol-phosphate-mannose synthase complex > membrane-anchor component DPMS3 (1):
- LOC9272161 (dolichol-phosphate mannose synthase subunit 3)

Identifier: 18.1.1.2
Parent bin: Protein modification > glycosylation > N-linked glycosylation
Child terms with annotated genes: Protein modification > glycosylation > N-linked glycosylation > DPMS dolichol-phosphate-mannose synthase complex > catalytic component DPMS1 (1); Protein modification > glycosylation > N-linked glycosylation > DPMS dolichol-phosphate-mannose synthase complex > membrane-anchor component DPMS2 (1); Protein modification > glycosylation > N-linked glycosylation > DPMS dolichol-phosphate-mannose synthase complex > membrane-anchor component DPMS3 (1)
